Lipoprotein biosynthesis (N-acyl transfer) in Desulfovibrio fairfieldensis

Class: Protein modification. Proteins placed by automatic annotation (unreviewed entries).

Member: apolipoprotein N-acyltransferase (EC 2.3.1.269). Genes: lnt (AXF13_02315, A0A0X8JHS7)
  N-terminal S-1,2-diacyl-sn-glyceryl-L-cysteinyl-[lipoprotein] + a glycerophospholipid = N-acyl-S-1,2-diacyl-sn-glyceryl-L-cysteinyl-[lipoprotein] + a 2-acyl-sn-glycero-3-phospholipid + H(+) [RHEA:48228]
